# Peroxisome - Aspergillus fischeri
KEGG pathway nfi04146
Organism: Aspergillus fischeri (Eukaryotes > Fungi > Ascomycetes > Eurotiomycetes)
The steps and any description are KEGG's general ones. This genome's genes are matched to them by orthology.
Class: Cellular Processes > Transport and catabolism

Peroxisomes are essential organelles that play a key role in redox signalling and lipid homeostasis. They contribute to many crucial metabolic processes such as fatty acid oxidation, biosynthesis of ether lipids and free radical detoxification. The biogenesis of peroxisomes starts with the early peroxins PEX3, PEX16 and PEX19 and proceeds via several steps. The import of membrane proteins into peroxisomes needs PEX19 for recognition, targeting and insertion via docking at PEX3. Matrix proteins in the cytosol are recognized by peroxisomal targeting signals (PTS) and transported to the docking complex at the peroxisomal membrane. Peroxisomes' deficiencies lead to severe and often fatal inherited peroxisomal disorders (PD). PDs are usually classified in two groups. The first group is disorders of peroxisome biogenesis which include Zellweger syndrome, and the second group is single peroxisomal enzyme deficiencies.

Interactions and regulation (reference wiring, genes placed by orthology)
* Key: -> activation, -| inhibition, => induced expression, =| repressed expression, --- binding, -+- dissociation, ..> indirect effect, -/- lost interaction, ... state change.
* NFIA_085560 [PEX1] is linked to NFIA_069140 [PEX6] (relation type not given)
* NFIA_010020 [PEX7] is linked to NFIA_098000 [PEX5] (relation type not given)
* NFIA_098000 [PEX5] is linked to NFIA_067090 [PEX14] (relation type not given)
* NFIA_097930 [PEX13] is linked to NFIA_067090 [PEX14] (relation type not given)

Genes
* NFIA_017130: peroxisomal membrane protein pex16 (peroxin-16) [K13335]
* NFIA_036830: peroxisomal membrane protein (Pex3), putative [K13336]
* NFIA_066310: peroxisomal membrane protein receptor Pex19, putative [K13337]
* NFIA_085560: peroxisome biosynthesis protein (PAS1/Peroxin-1), putative [K13338; EC 3.6.4.-]
* NFIA_069140: peroxisome assembly factor-2 (peroxisomal-type atpase 1) [K13339; EC 3.6.4.-]
* NFIA_010020: peroxisome biosynthesis protein (Peroxine-7), putative [K13341]
* NFIA_098000: tetratricopeptide repeat protein [K13342]
* NFIA_067090: peroxisomal membrane anchor protein (Pex14), putative [K13343]
* NFIA_097930: peroxisomal membrane protein (Pex13), putative [K13344]
* NFIA_092030: peroxisome biosynthesis protein (PAS10/Peroxin-12), putative [K13345]
* NFIA_025230: peroxisome biosynthesis protein (Peroxin-10), putative [K13346; EC 2.3.2.27]
* NFIA_021100: peroxisome biosynthesis protein (Peroxin-2), putative [K06664; EC 2.3.2.27, 2.3.2.36]
* NFIA_040990: integral membrane protein, Mpv17/PMP22 family, putative [K13348]
* NFIA_114170: integral membrane protein, Mpv17/PMP22 family, putative [K13348]
* NFIA_097580: peroxisomal membrane protein (PmpP24), putative [K13350]
* NFIA_021210: peroxisomal carrier protein, putative [K13354]
* NFIA_037780: peroxisomal membrane protein Pmp47, putative [K13354]
* NFIA_089040: mitochondrial carrier protein, putative [K13354]
* NFIA_097990: 2-hydroxyphytanoyl-CoA lyase, putative [K12261; EC 4.1.2.63]
* NFIA_038380: isopenicillin N-CoA epimerase, putative [K01796; EC 5.1.99.4]
* NFIA_027340: acyl-CoA oxidase [K00232; EC 1.3.3.6]
* NFIA_109770: sterol carrier protein, putative [K08764; EC 2.3.1.176]
* NFIA_012900: 3-ketoacyl-CoA ketothiolase (Kat1), putative [K07513; EC 2.3.1.16]
* NFIA_025050: 3-ketoacyl-CoA thiolase (POT1), putative [K07513; EC 2.3.1.16]
* NFIA_086620: peroxisomal 3-ketoacyl-coA thiolase (Kat1), putative [K07513; EC 2.3.1.16]
* NFIA_104910: 3-ketoacyl-coA thiolase peroxisomal [K07513; EC 2.3.1.16]
* NFIA_079800: oxidoreductase, short-chain dehydrogenase/reductase family [K13237; EC 1.3.1.124]
* NFIA_062740: enoyl-CoA hydratase/isomerase family protein [K12663; EC 5.3.3.21]
* NFIA_012640: ABC fatty acid transporter, putative [K15628; EC 7.6.2.4]
* (ALD),: peroxisomal long-chain fatty acid import protein [EC:7.6.2.4]
* NFIA_019980: peroxisomal ABC transporter (PXA1), putative [K15628; EC 7.6.2.4]
* NFIA_037820: AMP-binding enzyme, putative [K01897; EC 6.2.1.3]
* NFIA_085350: AMP-binding enzyme (Fum16), putative [K01897; EC 6.2.1.3]
* NFIA_004400: enoyl-CoA isomerase, putative [K13239; EC 5.3.3.8]
* NFIA_050580: peroxisomal D3,D2-enoyl-CoA isomerase [K13239; EC 5.3.3.8]
* NFIA_038750: NADH pyrophosphatase, putative [K03426; EC 3.6.1.22]
* NFIA_013190: carnitine acetyl transferase [K00624; EC 2.3.1.7]
* NFIA_087670: carnitine acetyl transferase [K00624; EC 2.3.1.7]
* NFIA_108390: mevalonate kinase [K00869; EC 2.7.1.36]
* NFIA_016140: aminotransferase, class V, putative [K00830; EC 2.6.1.44, 2.6.1.45, 2.6.1.51]
* NFIA_004660: FAD dependent oxidoreductase, putative [K00273; EC 1.4.3.3]
* NFIA_073030: FAD dependent oxidoreductase superfamily [K00273; EC 1.4.3.3]
* NFIA_075980: D-amino acid oxidase [K00273; EC 1.4.3.3]
* NFIA_068460: isocitrate dehydrogenase Idp1, putative [K00031; EC 1.1.1.42]
* NFIA_023580: sarcosine oxidase [K00306; EC 1.5.3.1, 1.5.3.7]
* NFIA_028080: conserved hypothetical protein [K00306; EC 1.5.3.1, 1.5.3.7]
* NFIA_034400: fructosyl amine:oxygen oxidoreductase [K00306; EC 1.5.3.1, 1.5.3.7]
* NFIA_067160: fructosyl amino acid oxidasesarcosine oxidase, putative [K00306; EC 1.5.3.1, 1.5.3.7]
* NFIA_099070: sarcosine oxidase [K00306; EC 1.5.3.1, 1.5.3.7]
* NFIA_087590: hydroxymethylglutaryl-CoA lyase [K01640; EC 4.1.3.4]
* NFIA_114450: 3-hydroxymethyl-3-methylglutaryl-Coenzyme [K01640; EC 4.1.3.4]
* NFIA_095920: (S)-2-hydroxy-acid oxidase [K11517; EC 1.1.3.15]
* NFIA_003430: mycelial catalase Cat1 [K03781; EC 1.11.1.6]
* NFIA_032390: catalase [K03781; EC 1.11.1.6]
* NFIA_050420: catalase [K03781; EC 1.11.1.6]
* NFIA_058470: AhpC/TSA family protein [K11187; EC 1.11.1.24]
* NFIA_078090: Cu,Zn superoxide dismutase SOD1 [K04565; EC 1.15.1.1]
* NFIA_010880: Mn superoxide dismutase MnSOD [K04564; EC 1.15.1.1]
* NFIA_052880: Fe superoxide dismutase, putative [K04564; EC 1.15.1.1]
* NFIA_104620: Mn superoxide dismutase (SodB), putative [K04564; EC 1.15.1.1]
* NFIA_094210: xanthine dehydrogenase [K00106; EC 1.17.1.4, 1.17.3.2]
* NFIA_105140: xanthine dehydrogenase HxA, putative [K00106; EC 1.17.1.4, 1.17.3.2]
